1032071.3 (emmamglass/PATHGENN): Valine, leucine and isoleucine biosynthesis
Organism: Arcobacter thermotolerans D2610
16 reactions and 11 genes.
The model file names no subsystems; reactions are grouped by the subsystem or pathway that their identifiers have in BiGG, VMH, KEGG or MetaCyc, so a group may be only a fragment of its pathway.
Identifiers like acre:ACRYA_1713 are KEGG genes, often of other species, which seem to stand in for this genome's matching genes.

1. Dihydroxy-Acid Dehydratase, EC 4.2.1.9
   2,3-Dihydroxy-3-methylvalerate => 3MOP + H2O  (cytosol)
   Genes: acre:ACRYA_1713

2. (S)-2-acetolactate pyruvate-lyase (carboxylating), EC 2.2.1.6, 4.1.3.18
   2 Pyruvate + H+ => CO2 + (2S)-2-hydroxy-2-methyl-3-oxobutanoate  (cytosol)
   Genes: ask:EI285_09530 or atp:ATR_0992 or acre:ACRYA_0984

3. (R)-2,3-Dihydroxy-3-methylbutanoate:NADP+ oxidoreductase (isomerizing), EC 1.1.1.86
   NADPH + H+ + (2S)-2-hydroxy-2-methyl-3-oxobutanoate <=> NADP + (2R)-2,3-dihydroxy-3-methylbutanoate  (cytosol)
   Genes: acre:ACRYA_0199

4. (R)-2,3-Dihydroxy-3-methylbutanoate hydro-lyase, EC 4.2.1.9
   (2R)-2,3-dihydroxy-3-methylbutanoate => H2O + 3-Methyl-2-oxobutanoate  (cytosol)
   Genes: acre:ACRYA_1713

5. 2-Isopropylmalate Synthase, EC 2.3.3.13, 4.1.3.12
   Acetyl-CoA + 3-Methyl-2-oxobutanoate + H2O => CoA + H+ + 2-Isopropylmalate  (cytosol)
   Genes: ask:EI285_02595 or puf:UFO1_2312 or acre:ACRYA_1513

6. Isopropylmalate Isomerase, EC 4.2.1.33
   2-Isopropylmalate <=> 2-Isopropylmaleate + H2O  (cytosol)
   Genes: ask:EI285_00760 or ask:EI285_03340

7. Isopropylmalate Isomerase, EC 4.2.1.33
   3-Isopropylmalate <=> H2O + 2-Isopropylmaleate  (cytosol)
   Genes: ask:EI285_00760 or ask:EI285_03340

8. (S)-2-Acetolactate methylmutase, EC 1.1.1.86, 5.4.99.3
   (2S)-2-hydroxy-2-methyl-3-oxobutanoate <=> 2-Oxo-3-hydroxyisovalerate  (cytosol)
   Genes: acre:ACRYA_0199

9. (R)-2,3-Dihydroxy-3-methylbutanoate:NADP+ oxidoreductase, EC 1.1.1.86
   NADP + 2,3-Dihydroxy-isovalerate <=> NADPH + H+ + 2-Oxo-3-hydroxyisovalerate  (cytosol)
   Genes: acre:ACRYA_0199

10. (R)-2-Methylmalate Hydro-Lyase, EC 4.2.1.35
   D-Citramalate <=> H2O + Citraconate  (cytosol)
   Genes: ask:EI285_00760 or ask:EI285_03340

11. 2-methylmaleate hydratase
   Citraconate + H2O <=> D-erythro-3-Methylmalate  (cytosol)
   Genes: ask:EI285_00760 or ask:EI285_03340

12. (2R,3S)-3-methylmalate:NAD+ oxidoreductase, EC 1.1.1.85
   NAD + D-erythro-3-Methylmalate => NADH + CO2 + 2-Oxobutyrate  (cytosol)
   Genes: ask:EI285_03345

13. Acetolactate Synthase, EC 2.2.1.6
   Pyruvate + H+ + 2-Oxobutyrate <=> CO2 + 2-Aceto-2-hydroxybutanoate  (cytosol)
   Genes: ask:EI285_09530 or atp:ATR_0992 or acre:ACRYA_0984

14. (S)-2-Aceto-2-hydroxybutanoate:NADP+ oxidoreductase (isomerizing), EC 1.1.1.86, 5.4.99.3
   2-Aceto-2-hydroxybutanoate <=> (R)-3-Hydroxy-3-methyl-2-oxopentanoate  (cytosol)
   Genes: acre:ACRYA_0199

15. (R)-2,3-Dihydroxy-3-methylpentanoate:NADP+ oxidoreductase, EC 1.1.1.86
   NADP + 2,3-Dihydroxy-3-methylvalerate <=> NADPH + H+ + (R)-3-Hydroxy-3-methyl-2-oxopentanoate  (cytosol)
   Genes: acre:ACRYA_0199

16. (2R,3S)-3-isopropylmalate:NAD+ oxidoreductase, EC 1.1.1.85
   NAD + 3-Isopropylmalate <=> 2-isopropyl-3-oxosuccinate + NADH + H+  (cytosol)
   Genes: ask:EI285_03345